Organism: Smithornis capensis. Proteins placed by automatic annotation (unreviewed entries).

Member: hyaluronan synthase (EC 2.4.1.212). Genes: Has2 (SMICAP_R07799, A0A7K8QC29)
  N-acetyl-beta-D-glucosaminyl-(1->4)-[hyaluronan](n) + UDP-alpha-D-glucuronate = [hyaluronan](n+1) + UDP + H(+) [RHEA:12528]
  [hyaluronan](n) + UDP-N-acetyl-alpha-D-glucosamine = N-acetyl-beta-D-glucosaminyl-(1->4)-[hyaluronan](n) + UDP + H(+) [RHEA:20465]

Pathway: hyaluronan biosynthesis (glycan biosynthesis) in Smithornis capensis.
